Urate degradation in Bos taurus

Class: Purine metabolism. Proteins placed by automatic annotation (unreviewed entries).

Sub-pathway: (S)-allantoin from urate
Step 1 of 3: factor independent urate hydroxylase (EC 1.7.3.3). Genes: UOX (A0A3Q1MG80)
  urate + O2 + H2O = 5-hydroxyisourate + H2O2 [RHEA:21368]
Step 3 of 3: 2-oxo-4-hydroxy-4-carboxy-5-ureidoimidazoline decarboxylase (EC 4.1.1.97). Genes: URAD (F1MIY5)
  5-hydroxy-2-oxo-4-ureido-2,5-dihydro-1H-imidazole-5-carboxylate + H(+) = (S)-allantoin + CO2 [RHEA:26301]
